Organism: Arabidopsis lyrata
Source: AlyrataCyc enzyme list, placed on PMN pathways by enzyme name (computationally predicted pathway/genome database)

Reactions in order:
1. H2O + β-D-fructose 2,6-bisphosphate => phosphate + β-D-fructofuranose 6-phosphate (EC 3.1.3.46)
   enzyme: fructose-2,6-bisphosphatase, encoded by AL1G17230, AL1G24500
   follows step 2
2. β-D-fructofuranose 6-phosphate + ATP => H+ + β-D-fructose 2,6-bisphosphate + ADP (EC 2.7.1.105)
   enzyme: fructose-6P, 2 kinase, encoded by AL1G17230

Genes (2): AL1G17230, AL1G24500

This is the pathway fructose 2,6-bisphosphate biosynthesis

Identifier: PWY66-423
Pathway class: Metabolic Regulator Biosynthesis
Evidence in the reference record: computational

Summary (from the reference record of this pathway):
General Background Fructose-2,6-bisphosphate is a potent allosteric regulator with dual simultaneous functions. It is an activator of phosphofructokinase and an inhibitor of fructose-1,6-bisphosphatase, the key rate-limiting enzymes of glycolysis and gluconeogenesis, respectively [PMID 1657152, 8393580, 7574501]. In plants β-D-fructose 2,6-bisphosphate is a key regulator of primary carbohydrate metabolism in photosynthetic tissues [PMID 10899575]. An increased concentration of intracellular β-D-fructose 2,6-bisphosphate increases glycolytic flux, while at low concentrations of the metabolite, there is a net increase in gluconeogenic flux [PMID 12379646]. The metabolic role of β-D-fructose 2,6-bisphosphate has great potential for therapeutic intervention in type II diabetes [PMID 11165514]. About this Pathway Mammals and plants have bifunctional 6-phosphofructo-2-kinase/fructose-2,6-bisphosphatases (PFK/FBPases) that catalyze both the synthesis and degradation of β-D-fructose 2,6-bisphosphate due to two independent catalytic domains in a single polypeptide chain. The kinase domain is localized within the amino-terminal part of the enzyme, and the bisphosphatase domain is in the carboxy-terminal region [PMID 16839880].TIGAR, a novel p53-inducible protein, only catalyzes the dephosphorylation of β-D-fructose 2,6-bisphosphate. In fungi two different enzymes catalyze the two functions. It has been suggested that the primary role of the enzyme is protection against oxidative stress [PMID 16839880]. It increases flux through gluconeogenesis, which increases the isomerization of β-D-fructofuranose 6-phosphate to D-glucopyranose 6-phosphate. The latter metabolite is diverted into the pentose phosphate pathway resulting in the generation of NADPH required for glutathione-peroxide redox reactions and glutathione-glutaredoxin redox reactions and production of glutathione, an important anti-oxidant.
